A KEGG organism pathway
Organism: Sphingomonas daechungensis (Prokaryotes > Bacteria > Alphaproteobacteria > Sphingomonas)
Projected from a reference pathway through KEGG orthologs, so not all of it need apply to this organism.
Only part of this genome's gene assignments is listed here.

## Reaction sequence 1 (genes listed for only part of it)
Step 1: L-Aspartate => 4-Phospho-L-aspartate. Reaction R00480.
Step 2: 4-Phospho-L-aspartate => L-Aspartate 4-semialdehyde. L-Aspartate 4-semialdehyde + Orthophosphate + NADP+ <=> 4-Phospho-L-aspartate + NADPH + H+ (R02291, EC 1.2.1.11). Catalysed by aspartate-semialdehyde dehydrogenase: H9L15_11200.
Step 3: L-Aspartate 4-semialdehyde <=> L-Homoserine. L-Homoserine + NAD+ <=> L-Aspartate 4-semialdehyde + NADH + H+ (R01773, EC 1.1.1.3). Catalysed by homoserine dehydrogenase: H9L15_01000. Alternatively: L-Homoserine + NADP+ <=> L-Aspartate 4-semialdehyde + NADPH + H+ (R01775, EC 1.1.1.3). Catalysed by homoserine dehydrogenase: H9L15_01000.
Step 4: L-Homoserine => O-Phospho-L-homoserine. ATP + L-Homoserine <=> ADP + O-Phospho-L-homoserine (R01771, EC 2.7.1.39). Catalysed by homoserine kinase: H9L15_01005.
Step 5: O-Phospho-L-homoserine => L-Threonine. O-Phospho-L-homoserine + H2O <=> L-Threonine + Orthophosphate (R01466, EC 4.2.3.1). Catalysed by threonine synthase: thrC (H9L15_01010).

## Reaction sequence 2 (genes listed for only part of it)
Step 1: Glycine + Lipoylprotein => [Protein]-S8-aminomethyldihydrolipoyllysine + CO2. Reaction R03425.
Step 2: [Protein]-S8-aminomethyldihydrolipoyllysine + Tetrahydrofolate <=> Dihydrolipoylprotein + 5,10-Methylenetetrahydrofolate + Ammonia (R04125, EC 2.1.2.10). Catalysed by glycine cleavage system T protein (aminomethyltransferase): gcvT (H9L15_15670).
Step 3: Dihydrolipoylprotein => Lipoylprotein. Dihydrolipoylprotein + NAD+ <=> Lipoylprotein + NADH + H+ (R03815, EC 1.8.1.4). Catalysed by dihydrolipoyl dehydrogenase: lpdA (H9L15_02600).
Step 4: From the substrate of step 2: Glycine + Tetrahydrofolate => Ammonia + 5,10-Methylenetetrahydrofolate. Glycine + Tetrahydrofolate + NAD+ <=> 5,10-Methylenetetrahydrofolate + Ammonia + CO2 + NADH + H+ (R01221, EC 1.4.1.27). Catalysed by dihydrolipoyl dehydrogenase: lpdA; glycine cleavage system T protein (aminomethyltransferase): gcvT.

## Further reactions
Glycine <=> L-Serine. 5,10-Methylenetetrahydrofolate + Glycine + H2O <=> Tetrahydrofolate + L-Serine (R00945, EC 2.1.2.1). Catalysed by glycine hydroxymethyltransferase: H9L15_08915.
L-Serine => Pyruvate. L-Serine <=> Pyruvate + Ammonia (R00220, EC 4.3.1.19). Catalysed by threonine dehydratase: H9L15_15280.
O-Phospho-L-serine => L-Serine. O-Phospho-L-serine + H2O <=> L-Serine + Orthophosphate (R00582, EC 3.1.3.3). Catalysed by phosphoserine phosphatase: serB (H9L15_09970).
Aminoacetone => Methylglyoxal. Aminoacetone + H2O + Oxygen <=> Methylglyoxal + Ammonia + Hydrogen peroxide (R02529, EC 1.4.3.4). Catalysed by monoamine oxidase: H9L15_13360.
Glycine => 5-Aminolevulinate. Succinyl-CoA + Glycine <=> 5-Aminolevulinate + CoA + CO2 (R00830, EC 2.3.1.37). Catalysed by 5-aminolevulinate synthase: hemA (H9L15_08950).
L-Threonine => 2-Oxobutanoate. L-Threonine <=> 2-Oxobutanoate + Ammonia (R00996, EC 4.3.1.19). Catalysed by threonine dehydratase: H9L15_15280.
L-Serine => L-Tryptophan. L-Serine + Indoleglycerol phosphate <=> L-Tryptophan + D-Glyceraldehyde 3-phosphate + H2O (R02722, EC 4.2.1.20). Catalysed by tryptophan synthase alpha chain: trpA (H9L15_01115).

This pathway is Glycine, serine and threonine metabolism - Sphingomonas daechungensis.
KEGG pathway sdh00260
Class: Metabolism > Amino acid metabolism
